Protein translocation > endoplasmic reticulum > GET post-translational insertion system
Glycine max, MapMan bin assignment (PLAZA 5.0)

Identifier: 23.3.2
Parent bin: Protein translocation > endoplasmic reticulum
Child terms with annotated genes: Protein translocation > endoplasmic reticulum > GET post-translational insertion system > component GET3 (2); Protein translocation > endoplasmic reticulum > GET post-translational insertion system > component GET1 (4); Protein translocation > endoplasmic reticulum > GET post-translational insertion system > GET4-GET5 scaffold subcomplex (4)

Protein translocation > endoplasmic reticulum > GET post-translational insertion system > component GET3 (2):
LOC100788968, LOC100816517

Protein translocation > endoplasmic reticulum > GET post-translational insertion system > component GET1 (4):
LOC100790676 LOC100815853 LOC100813524 LOC100778654

Protein translocation > endoplasmic reticulum > GET post-translational insertion system > GET4-GET5 scaffold subcomplex (4):
- LOC100775346 (small glutamine-rich tetratricopeptide repeat-containing protein)
- LOC100780059 (Golgi to ER traffic protein 4 homolog)
- LOC100799770 (small glutamine-rich tetratricopeptide repeat-containing protein)
- LOC100805783 (protein GET4)
